Isopentenyl diphosphate biosynthesis via mevalonate pathway in Spirosoma montaniterrae

Class: Isoprenoid biosynthesis. Proteins placed by automatic annotation (unreviewed entries).

Other members. Genes: AWR27_03350 (A0A1P9WSW6)
